# Vesicle trafficking > ER export trafficking > vesicle tethering > TRAPP-I tethering complex > component TRAPPC1/BET5

Organism: Lolium perenne
Source: MapMan bin assignment (PLAZA 5.0)

Genes assigned to this bin (1):
- V3.Lp_chr3_0G6586

Identifier: 22.1.3.1.1
Parent bin: Vesicle trafficking > ER export trafficking > vesicle tethering > TRAPP-I tethering complex
